Isopentenyl diphosphate biosynthesis via DXP pathway in Aerolutibacter ruishenii

Class: Isoprenoid biosynthesis. Proteins placed by automatic annotation (unreviewed entries).

Sub-pathway: isopentenyl diphosphate from 1-deoxy-D-xylulose 5-phosphate
Step 1 of 6: 1-deoxy-D-xylulose-5-phosphate reductoisomerase (EC 1.1.1.267). Genes: dxr (IP93_01674, A0A562LSG2)
  2-C-methyl-D-erythritol 4-phosphate + NADP(+) = 1-deoxy-D-xylulose 5-phosphate + NADPH + H(+) [RHEA:13717]
Step 2 of 6: 2-C-methyl-D-erythritol 4-phosphate cytidylyltransferase (EC 2.7.7.60). Genes: ispD (IP93_02490, A0A562LKW1)
  2-C-methyl-D-erythritol 4-phosphate + CTP + H(+) = 4-CDP-2-C-methyl-D-erythritol + diphosphate [RHEA:13429]
Step 3 of 6: 4-(cytidine 5'-diphospho)-2-C-methyl-D-erythritol kinase (EC 2.7.1.148). Genes: ispE (IP93_00010, A0A562M271)
  4-CDP-2-C-methyl-D-erythritol + ATP = 4-CDP-2-C-methyl-D-erythritol 2-phosphate + ADP + H(+) [RHEA:18437]
Step 4 of 6: 2-C-methyl-D-erythritol 2,4-cyclodiphosphate synthase (EC 4.6.1.12). Genes: ispF (IP93_02491, A0A562LKW4)
  4-CDP-2-C-methyl-D-erythritol 2-phosphate = 2-C-methyl-D-erythritol 2,4-cyclic diphosphate + CMP [RHEA:23864]
Step 5 of 6: (E)-4-hydroxy-3-methylbut-2-enyl-diphosphate synthase (flavodoxin) (EC 1.17.7.3). Genes: ispG (IP93_01155, A0A562LW46)
  (2E)-4-hydroxy-3-methylbut-2-enyl diphosphate + oxidized [flavodoxin] + H2O + 2 H(+) = 2-C-methyl-D-erythritol 2,4-cyclic diphosphate + reduced [flavodoxin] [RHEA:43604]
Step 6 of 6: 4-hydroxy-3-methylbut-2-enyl diphosphate reductase (EC 1.17.7.4). Genes: ispH (IP93_01615, A0A562LSE5)
  isopentenyl diphosphate + 2 oxidized [2Fe-2S]-[ferredoxin] + H2O = (2E)-4-hydroxy-3-methylbut-2-enyl diphosphate + 2 reduced [2Fe-2S]-[ferredoxin] + 2 H(+) [RHEA:24488]
  dimethylallyl diphosphate + 2 oxidized [2Fe-2S]-[ferredoxin] + H2O = (2E)-4-hydroxy-3-methylbut-2-enyl diphosphate + 2 reduced [2Fe-2S]-[ferredoxin] + 2 H(+) [RHEA:24825]
